Glycerophospholipid metabolism in Bifidobacterium callitrichos

Class: Membrane lipid metabolism. Proteins placed by automatic annotation (unreviewed entries).

Member: glycerol-3-phosphate dehydrogenase [NAD(P)(+)] (EC 1.1.1.94); glycerol-3-phosphate dehydrogenase (NAD(+)) (EC 1.1.1.8). Genes: gpsA (CPA40_10445, A0A2T3G7T4)
  sn-glycerol 3-phosphate + NAD(+) = dihydroxyacetone phosphate + NADH + H(+) [RHEA:11092]
  sn-glycerol 3-phosphate + NADP(+) = dihydroxyacetone phosphate + NADPH + H(+) [RHEA:11096]
